Lipid metabolism > phytosterol biosynthesis > phytosterol homeostasis
Punica granatum, MapMan bin assignment (PLAZA 5.0)

Identifier: 5.5.5
Parent bin: Lipid metabolism > phytosterol biosynthesis
Child terms with annotated genes: Lipid metabolism > phytosterol biosynthesis > phytosterol homeostasis > regulatory protein (HISE1) (1)

Lipid metabolism > phytosterol biosynthesis > phytosterol homeostasis > regulatory protein (HISE1) (1):
PGR142G2697
